One subsystem of EMBL GEMs Frankia symbiont of Datisca glomerata 4085684, a genome-scale metabolic model of Frankia symbiont of Datisca glomerata 4085684: 3 reactions and 2 genes.
The model file names no subsystems; reactions are grouped by the subsystem or pathway that their identifiers have in BiGG, VMH, KEGG or MetaCyc, so a group may be only a fragment of its pathway.

1. Glycolate oxidase, EC 1.1.3.15
   Glycolate + O2 → Glyoxylate + Hydrogen peroxide  (cytosol)

2. Glyoxylate oxidase
   Glyoxylate + H2O + NAD+ → 2 H+ + NADH + Oxalate  (cytosol)
   Genes: WP_013873436.1 or WP_013874665.1

3. Serine-glyoxilate aminotransferase, EC 2.6.1.45
   Glyoxylate + L-Serine ⇌ Glycine + Hydroxypyruvate  (cytosol)

Genes: WP_013873436.1, WP_013874665.1

Subsystem: Glyoxylate and dicarboxylate metabolism